Protein biosynthesis > ribosome biogenesis > large ribosomal subunit (LSU) > LSU proteome > component RPL18a
Allium sativum, MapMan bin assignment (PLAZA 5.0)

Identifier: 17.1.2.1.19
Parent bin: Protein biosynthesis > ribosome biogenesis > large ribosomal subunit (LSU) > LSU proteome

Genes assigned to this bin (11):
Asa4G03729, Asa5G03582, Asa4G06444, Asa7G07300, Asa4G06504, Asa7G07309, Asa0G02275, Asa4G00550, Asa7G07299, Asa6G02796, Asa7G03879
